L-kynurenine degradation in Streptomyces violaceoruber

Class: Amino-acid degradation. Proteins placed by automatic annotation (unreviewed entries).

Sub-pathway: L-alanine and anthranilate from L-kynurenine
Step 1 of 1: kynureninase (EC 3.7.1.3). Genes: kynU (B1H20_15620, A0A1V0UCG1)
  3-hydroxy-L-kynurenine + H2O = 3-hydroxyanthranilate + L-alanine + H(+) [RHEA:25143]
  L-kynurenine + H2O = anthranilate + L-alanine + H(+) [RHEA:16813]
